A KEGG organism pathway
Organism: Alicycliphilus denitrificans BC (Prokaryotes > Bacteria > Betaproteobacteria > Alicycliphilus)
Genes are placed on KEGG's reference pathway by orthology. The organism may not use every step.

## Reaction sequence 1
Step 1: UDP => dUDP. dUDP + Thioredoxin disulfide + H2O <=> Thioredoxin + UDP (R02018, EC 1.17.4.1). Catalysed by ribonucleoside-diphosphate reductase alpha chain: Alide_0503, Alide_3661; ribonucleoside-diphosphate reductase beta chain: Alide_3662.
Step 2: dUDP <=> dUTP. ATP + dUDP <=> ADP + dUTP (R02331, EC 2.7.4.6). Catalysed by nucleoside-diphosphate kinase: Alide_3041.
Step 3: dUTP => dUMP. dUTP + H2O <=> dUMP + Diphosphate (R02100, EC 3.6.1.23). Catalysed by dUTP diphosphatase: Alide_1097.
Step 4: dUMP => dTMP. dUMP + 5,10-Methylenetetrahydrofolate <=> Dihydrofolate + dTMP (R02101, EC 2.1.1.45). Catalysed by thymidylate synthase: Alide_3000.
Step 5: dTMP => dTDP. ATP + dTMP <=> ADP + dTDP (R02094, EC 2.7.4.9). Catalysed by dTMP kinase: Alide_1622.
Step 6: dTDP <=> dTTP. ATP + dTDP <=> ADP + dTTP (R02093, EC 2.7.4.6). Catalysed by nucleoside-diphosphate kinase: Alide_3041.

## Reaction sequence 2
Step 1: UMP <=> UDP. ATP + UMP <=> ADP + UDP (R00158, EC 2.7.4.22). Catalysed by uridylate kinase: Alide_1466.
Step 2: UDP <=> UTP. ATP + UDP <=> ADP + UTP (R00156, EC 2.7.4.6). Catalysed by nucleoside-diphosphate kinase: Alide_3041.
Step 3: UTP => CTP. ATP + UTP + Ammonia <=> ADP + Orthophosphate + CTP (R00571, EC 6.3.4.2). Catalysed by CTP synthase: Alide_1094. Alternatively: ATP + UTP + L-Glutamine + H2O <=> ADP + Orthophosphate + CTP + L-Glutamate (R00573, EC 6.3.4.2). Catalysed by CTP synthase: Alide_1094.
Step 4: CTP <=> CDP. ATP + CDP <=> ADP + CTP (R00570, EC 2.7.4.6). Catalysed by nucleoside-diphosphate kinase: Alide_3041.

## Reaction sequence 3
Step 1: ADP => dADP. dADP + Thioredoxin disulfide + H2O <=> Thioredoxin + ADP (R02017, EC 1.17.4.1). Catalysed by ribonucleoside-diphosphate reductase alpha chain: Alide_0503, Alide_3661; ribonucleoside-diphosphate reductase beta chain: Alide_3662.
Step 2: dADP => dATP. ATP + dADP <=> ADP + dATP (R01137, EC 2.7.4.6). Catalysed by nucleoside-diphosphate kinase: Alide_3041.
Step 3: New starting compound: GDP => dGDP. dGDP + Thioredoxin disulfide + H2O <=> GDP + Thioredoxin (R02019, EC 1.17.4.1). Catalysed by ribonucleoside-diphosphate reductase alpha chain: Alide_0503, Alide_3661; ribonucleoside-diphosphate reductase beta chain: Alide_3662.
Step 4: dGDP => dGTP. ATP + dGDP <=> ADP + dGTP (R01857, EC 2.7.4.6). Catalysed by nucleoside-diphosphate kinase: Alide_3041.
Step 5: New starting compound: CDP => dCDP. dCDP + Thioredoxin disulfide + H2O <=> Thioredoxin + CDP (R02024, EC 1.17.4.1). Catalysed by ribonucleoside-diphosphate reductase alpha chain: Alide_0503, Alide_3661; ribonucleoside-diphosphate reductase beta chain: Alide_3662.
Step 6: dCDP <=> dCTP. ATP + dCDP <=> ADP + dCTP (R02326, EC 2.7.4.6). Catalysed by nucleoside-diphosphate kinase: Alide_3041.
Step 7: New starting compound: UDP => dUDP. Reaction R02018 (Alide_0503, Alide_3661, Alide_3662), as in step 1 of reaction sequence 1.
Step 8: dUDP <=> dUTP. Reaction R02331 (Alide_3041), as in step 2 of reaction sequence 1.

## Reaction sequence 4
Step 1: L-Glutamine => Carbamoyl phosphate. 2 ATP + L-Glutamine + HCO3- + H2O <=> 2 ADP + Orthophosphate + L-Glutamate + Carbamoyl phosphate (R00575, EC 6.3.5.5). Catalysed by carbamoyl-phosphate synthase large subunit: Alide_2504; carbamoyl-phosphate synthase small subunit: Alide_2505.
Step 2: Carbamoyl phosphate => N-Carbamoyl-L-aspartate. Carbamoyl phosphate + L-Aspartate <=> Orthophosphate + N-Carbamoyl-L-aspartate (R01397, EC 2.1.3.2). Catalysed by aspartate carbamoyltransferase catalytic subunit: Alide_3625.
Step 3: N-Carbamoyl-L-aspartate <=> (S)-Dihydroorotate. (S)-Dihydroorotate + H2O <=> N-Carbamoyl-L-aspartate (R01993, EC 3.5.2.3). Catalysed by dihydroorotase: Alide_3779, Alide_3624.
Step 4: (S)-Dihydroorotate <=> Orotate. (S)-Dihydroorotate + Quinone <=> Orotate + Hydroquinone (R01868, EC 1.3.5.2). Catalysed by dihydroorotate dehydrogenase: Alide_2219.
Step 5: Orotate + 5-Phospho-alpha-D-ribose 1-diphosphate <=> Orotidine 5'-phosphate. Orotidine 5'-phosphate + Diphosphate <=> Orotate + 5-Phospho-alpha-D-ribose 1-diphosphate (R01870, EC 2.4.2.10). Catalysed by orotate phosphoribosyltransferase: Alide_0371.
Step 6: Orotidine 5'-phosphate => UMP. Orotidine 5'-phosphate <=> UMP + CO2 (R00965, EC 4.1.1.23). Catalysed by orotidine-5'-phosphate decarboxylase: Alide_4279.

## Further reactions
  3-Ureidopropionate => beta-Alanine. 3-Ureidopropionate + H2O <=> beta-Alanine + CO2 + Ammonia (R00905, EC 3.5.1.6). Catalysed by beta-ureidopropionase / N-carbamoyl-L-amino-acid hydrolase: Alide_3107, Alide_4372.
  (R)-3-Ureidoisobutyrate => (R)-3-Amino-2-methylpropanoate. (R)-3-Ureidoisobutyrate + H2O <=> (R)-3-Amino-2-methylpropanoate + CO2 + Ammonia (R04666, EC 3.5.1.6). Catalysed by beta-ureidopropionase / N-carbamoyl-L-amino-acid hydrolase: Alide_3107, Alide_4372.
  Uracil => UMP. UMP + Diphosphate <=> Uracil + 5-Phospho-alpha-D-ribose 1-diphosphate (R00966, EC 2.4.2.9). Catalysed by uracil phosphoribosyltransferase: Alide_2136; pyrimidine operon attenuation protein / uracil phosphoribosyltransferase: Alide_3626, Alide_3946.
  UMP => Uridine. UMP + H2O <=> Uridine + Orthophosphate (R00963, EC 3.1.3.5). Catalysed by 5'-nucleotidase: Alide_0787; 5'/3'-nucleotidase: Alide_3047.
  Uridine <=> Uracil. Uridine + Orthophosphate <=> Uracil + alpha-D-Ribose 1-phosphate (R01876, EC 2.4.2.2). Catalysed by purine/pyrimidine-nucleoside phosphorylase: Alide_1507.
  dUMP => dUDP. ATP + dUMP <=> ADP + dUDP (R02098, EC 2.7.4.9). Catalysed by dTMP kinase: Alide_1622.
  dUMP => Deoxyuridine. dUMP + H2O <=> Deoxyuridine + Orthophosphate (R02102, EC 3.1.3.5, 3.1.3.89). Catalysed by 5'-nucleotidase: Alide_0787; 5'/3'-nucleotidase: Alide_3047; 5'-nucleotidase: Alide_3583.
  dTMP => Thymidine. dTMP + H2O <=> Thymidine + Orthophosphate (R01569, EC 3.1.3.5, 3.1.3.89). Catalysed by 5'-nucleotidase: Alide_0787; 5'/3'-nucleotidase: Alide_3047; 5'-nucleotidase: Alide_3583.
  Thymidine <=> Thymine + 2-Deoxy-D-ribose 1-phosphate. Thymidine + Orthophosphate <=> Thymine + 2-Deoxy-D-ribose 1-phosphate (R01570, EC 2.4.2.2). Catalysed by purine/pyrimidine-nucleoside phosphorylase: Alide_1507.
  dTTP => dTMP. dTTP + H2O <=> dTMP + Diphosphate (R11323, EC 3.6.1.-). Catalysed by nucleoside triphosphate pyrophosphatase: Alide_2154.
  UTP => UMP. UTP + H2O <=> UMP + Diphosphate (R00662, EC 3.6.1.-). Catalysed by nucleoside triphosphate pyrophosphatase: Alide_2154.
  UTP => dUTP. UTP + Formate <=> dUTP + CO2 + H2O (R11635, EC 1.1.98.6). Catalysed by ribonucleoside-triphosphate reductase (formate): Alide_0125.
  CTP => CMP. CTP + H2O <=> CMP + Diphosphate (R00515, EC 3.6.1.-). Catalysed by nucleoside triphosphate pyrophosphatase: Alide_2154.
  Cytosine <=> Cytidine. Cytidine + Orthophosphate <=> Cytosine + alpha-D-Ribose 1-phosphate (R02296, EC 2.4.2.2). Catalysed by purine/pyrimidine-nucleoside phosphorylase: Alide_1507.
  CMP => Cytidine. CMP + H2O <=> Cytidine + Orthophosphate (R00511, EC 3.1.3.5). Catalysed by 5'-nucleotidase: Alide_0787; 5'/3'-nucleotidase: Alide_3047.
  dCMP => Deoxycytidine. dCMP + H2O <=> Deoxycytidine + Orthophosphate (R01664, EC 3.1.3.5, 3.1.3.89). Catalysed by 5'-nucleotidase: Alide_0787; 5'/3'-nucleotidase: Alide_3047; 5'-nucleotidase: Alide_3583.
  2'-Deoxy-5-hydroxymethylcytidine-5'-diphosphate => 2'-Deoxy-5-hydroxymethylcytidine-5'-triphosphate. 2'-Deoxy-5-hydroxymethylcytidine-5'-diphosphate + ATP <=> 2'-Deoxy-5-hydroxymethylcytidine-5'-triphosphate + ADP (R00139, EC 2.7.4.6). Catalysed by nucleoside-diphosphate kinase: Alide_3041.
  dCTP => dUTP. dCTP + H2O <=> dUTP + Ammonia (R02325, EC 3.5.4.13). Catalysed by dCTP deaminase: Alide_3086.
  CTP => dCTP. CTP + Formate <=> dCTP + CO2 + H2O (R11636, EC 1.1.98.6). Catalysed by ribonucleoside-triphosphate reductase (formate): Alide_0125.
  3'-UMP => Uridine. 3'-UMP + H2O <=> Uridine + Orthophosphate (R01877, EC 3.1.3.6). Catalysed by 5'/3'-nucleotidase: Alide_3047.
  3'-CMP => Cytidine. 3'-CMP + H2O <=> Cytidine + Orthophosphate (R02370, EC 3.1.3.6). Catalysed by 5'/3'-nucleotidase: Alide_3047.

This pathway is Pyrimidine metabolism - Alicycliphilus denitrificans BC.
KEGG pathway adn00240
Class: Metabolism > Nucleotide metabolism

## Modules complete in this genome
  Pyrimidine ribonucleotide biosynthesis, UMP => UDP/UTP,CDP/CTP (M00052)
  Deoxyribonucleotide biosynthesis, ADP/GDP/CDP/UDP => dATP/dGTP/dCTP/dUTP (M00053)
  Pyrimidine deoxyribonucleotide biosynthesis, UDP => dTTP (M00938)
